A KEGG organism pathway
Organism: Harpia harpyja (harpy eagle) (Eukaryotes > Animals > Birds > Accipitriformes)
The steps and any description are KEGG's general ones. This genome's genes are matched to them by orthology.
Only part of this genome's gene assignments is listed here.

Interactions and regulation (reference wiring, genes placed by orthology):
- NCBP1/128136118 [NCBP1] binds NCBP2/128154074 [NCBP2] and UPF1.
- NUDT21 binds CPSF6/CPSF7.
- CLP1 binds PCF11.
- The complex of FIP1L1/128154004 [FIP1L1] + CPSF3 + CPSF2 + CPSF4/CPSF4L binds the complex of WDR82 + PPP1CC/PPP1CB/PPP1CA + SSU72.
- SYMPK binds the complex of CSTF1 + CSTF2 + CSTF3.
- MSI1/DAZAP1/MSI2 binds PABPC1/PABPC1L/PABPC4.
- ETF1 binds the complex of UPF1 + UPF2 + UPF3A/UPF3B.
- The complex of UPF1 + UPF2 + UPF3A/UPF3B binds GSPT1.
- GSPT1 binds PABPC1/PABPC1L/PABPC4.
- SMG1 binds PPP2CB group (PPP2CB, PPP2CA, PPP2R2C, PPP2R2D, PPP2R2A, PPP2R2B, PPP2R3B, PPP2R3C, PPP2R3A, PPP2R5C, PPP2R5E, PPP2R5A, PPP2R5D, 128138423 [PPP2R1]) and SMG7.
- SMG1 activates UPF1 by phosphorylation and binding.
- SMG7 binds SMG5 and UPF1.
- SMG5 binds UPF1.
- PPP2CB group binds SMG5 and SMG6.
- SMG6 binds UPF1.
- HBS1L binds PELO.

Genes:
- RNMT (128141933): mRNA (guanine-N7-)-methyltransferase [K00565; EC 2.1.1.56]
- ETF1 (128155098): peptide chain release factor subunit 1 [K03265]
- GSPT1 (128134679): peptide chain release factor subunit 3 [K03267]
- 128138423: serine/threonine-protein phosphatase 2A regulatory subunit A [K03456]
- PPP2R2C (128138872): serine/threonine-protein phosphatase 2A regulatory subunit B [K04354]
- PPP2R2D (128146831): serine/threonine-protein phosphatase 2A regulatory subunit B [K04354]
- PPP2R2A (128149996): serine/threonine-protein phosphatase 2A regulatory subunit B [K04354]
- PPP2R2B (128154996): serine/threonine-protein phosphatase 2A regulatory subunit B [K04354]
- PPP2CB (128153476): serine/threonine-protein phosphatase 2A catalytic subunit [K04382; EC 3.1.3.16]
- PPP2CA (128155055): serine/threonine-protein phosphatase 2A catalytic subunit [K04382; EC 3.1.3.16]
- SYMPK (128138050): symplekin [K06100]
- PPP1CC (128145927): serine/threonine-protein phosphatase PP1 catalytic subunit [K06269; EC 3.1.3.16]
- PPP1CB (128149801): serine/threonine-protein phosphatase PP1 catalytic subunit [K06269; EC 3.1.3.16]
- PPP1CA (128152880): serine/threonine-protein phosphatase PP1 catalytic subunit [K06269; EC 3.1.3.16]
- PELO (128136500): protein pelota [K06965]
- SMG1 (128134529): serine/threonine-protein kinase SMG1 [K08873; EC 2.7.11.1]
- SMG6 (128149100): protein SMG6 [K11124; EC 3.1.-.-]
- SMG5 (128145672): protein SMG5 [K11125]
- PPP2R3B (128135123): serine/threonine-protein phosphatase 2A regulatory subunit B'' [K11583]
- PPP2R3C (128139756): serine/threonine-protein phosphatase 2A regulatory subunit B'' [K11583]
- PPP2R3A (128148961): serine/threonine-protein phosphatase 2A regulatory subunit B'' [K11583]
- PPP2R5C (128139971): serine/threonine-protein phosphatase 2A regulatory subunit B' [K11584]
- PPP2R5E (128140044): serine/threonine-protein phosphatase 2A regulatory subunit B' [K11584]
- PPP2R5A (128149882): serine/threonine-protein phosphatase 2A regulatory subunit B' [K11584]
- PPP2R5D (128150007): serine/threonine-protein phosphatase 2A regulatory subunit B' [K11584]
- DDX39B (128135836): ATP-dependent RNA helicase UAP56/SUB2 [K12812; EC 5.6.2.7]
- RBM8A (128146191): RNA-binding protein 8A [K12876]
- MAGOH (128147803): protein mago nashi [K12877]
- ALYREF (128151320): THO complex subunit 4 [K12881]
- 128136118: nuclear cap-binding protein subunit 1 [K12882]
- NCBP1 (128136888): nuclear cap-binding protein subunit 1 [K12882]
- NCBP2 (128148974): nuclear cap-binding protein subunit 2 [K12883]
- 128154074: nuclear cap-binding protein subunit 2 [K12883]
- EIF4A3 (128139133): ATP-dependent RNA helicase [K13025; EC 5.6.2.7]
- PNN (128139780): pinin [K13114]
- PABPC1 (128141948): polyadenylate-binding protein [K13126]
- PABPC1L (128142739): polyadenylate-binding protein [K13126]
- PABPC4 (128152797): polyadenylate-binding protein [K13126]
- SRRM1 (128152498): serine/arginine repetitive matrix protein 1 [K13171]
- RNGTT (128139327): mRNA-capping enzyme [K13917; EC 2.7.7.50, 3.6.1.74]
- NXT2 (128153814): NTF2-related export protein 1/2 [K14285]
- PYM1 (128152130): partner of Y14 and mago [K14294]
- CASC3 (128140949): protein CASC3 [K14323]
- SAP18 (128153481): histone deacetylase complex subunit SAP18 [K14324]
- RNPS1 (128134867): RNA-binding protein with serine-rich domain 1 [K14325]
- UPF1 (128148624): regulator of nonsense transcripts 1 [K14326; EC 5.6.2.5, 5.6.2.3]
- UPF2 (128142640): regulator of nonsense transcripts 2 [K14327]
- UPF3A (128135155): regulator of nonsense transcripts 3 [K14328]
- UPF3B (128154044): regulator of nonsense transcripts 3 [K14328]
- 128138471: LOW QUALITY PROTEIN: poly(A) polymerase gamma-like [K14376; EC 2.7.7.19]
- 128138416: polyadenylate-binding protein 2 [K14396]
- PABPN1L (128145373): polyadenylate-binding protein 2 [K14396]
- NUDT21 (128146031): cleavage and polyadenylation specificity factor subunit 5 [K14397]
- CPSF6 (128135383): cleavage and polyadenylation specificity factor subunit 6/7 [K14398]
- CPSF7 (128153098): cleavage and polyadenylation specificity factor subunit 6/7 [K14398]
- CLP1 (128152520): polyribonucleotide 5'-hydroxyl-kinase [K14399; EC 2.7.1.78]
- PCF11 (128153193): pre-mRNA cleavage complex 2 protein Pcf11 [K14400]
- CPSF2 (128139901): cleavage and polyadenylation specificity factor subunit 2 [K14402]
- CPSF3 (128151782): cleavage and polyadenylation specificity factor subunit 3 [K14403; EC 3.1.27.-]
- CPSF4 (128134709): cleavage and polyadenylation specificity factor subunit 4 [K14404]
- CPSF4L (128151240): cleavage and polyadenylation specificity factor subunit 4 [K14404]
- FIP1L1 (128138707): pre-mRNA 3'-end-processing factor FIP1 [K14405]
- 128154004: pre-mRNA 3'-end-processing factor FIP1 [K14405]
- CSTF1 (128141810): cleavage stimulation factor subunit 1 [K14406]
- CSTF2 (128153816): cleavage stimulation factor subunit 2 [K14407]
- CSTF3 (128152929): cleavage stimulation factor subunit 3 [K14408]
- SMG7 (128147692): protein SMG7 [K14409]
- MSI1 (128145657): RNA-binding protein Musashi [K14411]
- DAZAP1 (128148554): RNA-binding protein Musashi [K14411]
- MSI2 (128149614): RNA-binding protein Musashi [K14411]
- HBS1L (128140523): elongation factor 1 alpha-like protein [K14416]
- WDR82 (128137738): COMPASS component SWD2 [K14962]
- SSU72 (128144627): RNA polymerase II subunit A C-terminal domain phosphatase SSU72 [K15544; EC 3.1.3.16]
- 128143970: ATP-dependent RNA helicase DDX19/DBP5 [K18655; EC 5.6.2.7]
- GLE1 (128154151): nucleoporin GLE1 [K18723]
- TARDBP (128144047): TAR DNA-binding protein 43 [K23600]

This pathway is mRNA surveillance pathway - Harpia harpyja (harpy eagle).
KEGG pathway hhar03015
Class: Genetic Information Processing > Translation

The mRNA surveillance pathway is a quality control mechanism that detects and degrades abnormal mRNAs. These pathways include nonsense-mediated mRNA decay (NMD), nonstop mRNA decay (NSD), and no-go decay (NGD). NMD is a mechanism that eliminates mRNAs containing premature translation-termination codons (PTCs). In vertebrates, PTCs trigger efficient NMD when located upstream of an exon junction complex (EJC). Upf3, together with Upf1 and Upf2, may signal the presence of the PTC to the 5'end of the transcript, resulting in decapping and rapid exonucleolytic digestion of the mRNA. In the NSD pathway, which targets mRNAs lacking termination codons, the ribosome is believed to translate through the 3' untranslated region and stall at the end of the poly(A) tail. NSD involves an eRF3-like protein, Ski7p, which is hypothesized to bind the empty A site of the ribosome and recruit the exosome to degrade the mRNA from the 3' end. NGD targets mRNAs with stalls in translation elongation for endonucleolytic cleavage in a process involving the Dom34 and Hbs1 proteins.
